Organism: Carica papaya
Source: PlantRegMap
Method: promoter scan with the factor's binding motif, no further support

Genes with the motif in their promoter (268):
evm.TU.supercontig_10.11, evm.TU.supercontig_34.216, evm.TU.supercontig_30.110, evm.TU.supercontig_20.52, evm.TU.supercontig_36.148, evm.TU.supercontig_129.24, evm.TU.supercontig_285.3, evm.TU.supercontig_0.168, evm.TU.supercontig_119.83, evm.TU.supercontig_106.59, evm.TU.supercontig_87.28, evm.TU.supercontig_14.7, evm.TU.supercontig_44.125, evm.TU.supercontig_248.6, evm.TU.supercontig_22.56, evm.TU.supercontig_6.355, evm.TU.supercontig_12.110, evm.TU.supercontig_163.20, gevm.TU.contig_29923.4, evm.TU.supercontig_56.17, evm.TU.supercontig_87.46, evm.TU.supercontig_61.4, evm.TU.supercontig_41.42, evm.TU.supercontig_35.68, evm.TU.supercontig_128.12,
evm.TU.supercontig_3.167, evm.TU.supercontig_55.24, evm.TU.supercontig_10.230, evm.TU.supercontig_66.115, evm.TU.supercontig_176.31, evm.TU.supercontig_8.5, evm.TU.supercontig_85.84, evm.TU.supercontig_136.64, evm.TU.supercontig_62.77, evm.TU.supercontig_380.6, evm.TU.supercontig_81.111, evm.TU.supercontig_58.21, evm.TU.supercontig_40.9, evm.TU.supercontig_187.15, evm.TU.supercontig_107.74, evm.TU.supercontig_50.104, evm.TU.supercontig_86.40, evm.TU.supercontig_32.145, evm.TU.supercontig_26.238, evm.TU.supercontig_33.129, gevm.TU.contig_30628.2, evm.TU.supercontig_541.2, evm.TU.supercontig_42.67, evm.TU.supercontig_41.25, evm.TU.supercontig_39.94,
evm.TU.supercontig_74.94, evm.TU.contig_37837, evm.TU.supercontig_20.67, evm.TU.supercontig_55.155, evm.TU.supercontig_42.179, evm.TU.supercontig_18.27, evm.TU.supercontig_48.75, evm.TU.supercontig_36.104, evm.TU.contig_31087, evm.TU.supercontig_135.19, evm.TU.supercontig_84.125, evm.TU.supercontig_37.70, evm.TU.supercontig_30.151, evm.TU.supercontig_50.15, evm.TU.supercontig_26.131, evm.TU.supercontig_51.160, evm.TU.supercontig_82.71, evm.TU.supercontig_181.18, evm.TU.contig_43168, evm.TU.supercontig_203.5, evm.TU.supercontig_122.45, evm.TU.supercontig_142.41, evm.TU.supercontig_190.26, evm.TU.supercontig_4613.2, evm.TU.supercontig_22.53,
evm.TU.supercontig_136.47, evm.TU.supercontig_108.48, evm.TU.supercontig_21.138, evm.TU.supercontig_43.70, evm.TU.supercontig_583.2, evm.TU.supercontig_112.5, evm.TU.supercontig_3.458, evm.TU.supercontig_5.90, evm.TU.supercontig_107.51, evm.TU.supercontig_136.46, evm.TU.supercontig_59.49, evm.TU.supercontig_929.4, evm.TU.supercontig_49.81, evm.TU.supercontig_321.4, evm.TU.supercontig_631.2, evm.TU.supercontig_130.15, evm.TU.supercontig_54.37, evm.TU.supercontig_301.6, evm.TU.supercontig_27.190, evm.TU.supercontig_32.96, evm.TU.supercontig_177.4, evm.TU.supercontig_14.8, evm.TU.supercontig_6.27, evm.TU.supercontig_13.61, evm.TU.supercontig_37.165,
evm.TU.supercontig_9.76, evm.TU.contig_43583, evm.TU.supercontig_58.117, evm.TU.supercontig_40.80, evm.TU.supercontig_60.73, evm.TU.supercontig_4.105, evm.TU.supercontig_16.126, evm.TU.supercontig_0.144, evm.TU.contig_40888, evm.TU.supercontig_36.90, evm.TU.supercontig_136.77, evm.TU.supercontig_8.266, evm.TU.supercontig_5.152, evm.TU.supercontig_17.20, evm.TU.supercontig_728.1, evm.TU.supercontig_117.57, evm.TU.contig_40695, gevm.TU.contig_30793.3, evm.TU.supercontig_43.77, evm.TU.supercontig_69.37, evm.TU.supercontig_33.159, evm.TU.supercontig_94.37, evm.TU.supercontig_679.1, evm.TU.contig_27498, evm.TU.supercontig_211.14,
evm.TU.supercontig_6.43, evm.TU.supercontig_5.287, evm.TU.supercontig_38.36, evm.TU.supercontig_14.213, evm.TU.contig_32539, evm.TU.supercontig_53.155, evm.TU.supercontig_187.26, evm.TU.supercontig_94.4, evm.TU.supercontig_17.84, evm.TU.supercontig_138.3, evm.TU.supercontig_86.44, evm.TU.supercontig_21.182, evm.TU.supercontig_75.22, evm.TU.supercontig_100.5, evm.TU.supercontig_27.96, evm.TU.supercontig_33.120, evm.TU.supercontig_40.87, evm.TU.supercontig_55.144, evm.TU.supercontig_9.37, evm.TU.supercontig_23.161, evm.TU.supercontig_6.361, evm.TU.supercontig_167.25, evm.TU.supercontig_46.97, evm.TU.supercontig_39.60, evm.TU.supercontig_167.23,
evm.TU.supercontig_20.51, evm.TU.supercontig_405.6, evm.TU.supercontig_18.92, evm.TU.supercontig_44.35, evm.TU.supercontig_68.30, evm.TU.supercontig_112.69, evm.TU.supercontig_19.66, evm.TU.supercontig_2622.1, evm.TU.supercontig_86.31, evm.TU.supercontig_128.46, evm.TU.supercontig_20.204, evm.TU.supercontig_41.29, evm.TU.supercontig_5.232, evm.TU.supercontig_69.93, evm.TU.supercontig_171.32, evm.TU.supercontig_140.33, evm.TU.supercontig_152.36, evm.TU.contig_46894, evm.TU.supercontig_92.87, evm.TU.supercontig_13.167, evm.TU.supercontig_48.20, evm.TU.supercontig_160.10, evm.TU.supercontig_19.213, evm.TU.supercontig_334.1, evm.TU.supercontig_198.12,
evm.TU.contig_43582, evm.TU.supercontig_423.3, evm.TU.supercontig_160.23, evm.TU.contig_37917, evm.TU.supercontig_65.85, evm.TU.supercontig_96.8, evm.TU.supercontig_36.164, evm.TU.supercontig_13.292, evm.TU.supercontig_34.50, evm.TU.contig_36379, evm.TU.supercontig_17.115, evm.TU.supercontig_1.36, evm.TU.supercontig_92.93, evm.TU.supercontig_10.61, evm.TU.supercontig_69.23, evm.TU.supercontig_62.138, evm.TU.supercontig_60.98, evm.TU.supercontig_1.18, evm.TU.supercontig_16.51, evm.TU.supercontig_119.43, evm.TU.supercontig_21.134, evm.TU.supercontig_20.84, evm.TU.supercontig_1493.1, evm.TU.supercontig_3779.1, evm.TU.supercontig_32.62,
evm.TU.supercontig_2673.1, evm.TU.contig_44828, evm.TU.supercontig_36.138, evm.TU.supercontig_150.49, evm.TU.supercontig_68.33, evm.TU.supercontig_22.31, evm.TU.supercontig_36.147, evm.TU.supercontig_90.29, evm.TU.supercontig_85.76, evm.TU.supercontig_74.59, evm.TU.supercontig_2405.1, evm.TU.supercontig_19.21, evm.TU.supercontig_1156.2, evm.TU.supercontig_264.9, evm.TU.supercontig_67.66, evm.TU.supercontig_128.57, evm.TU.supercontig_817.2, evm.TU.supercontig_7.228, evm.TU.supercontig_15.127, evm.TU.supercontig_27.154, evm.TU.supercontig_30.156, evm.TU.supercontig_135.28, evm.TU.supercontig_12.178, evm.TU.supercontig_14.133, evm.TU.supercontig_20.183,
evm.TU.supercontig_85.40, evm.TU.supercontig_131.30, evm.TU.contig_32163, evm.TU.supercontig_93.13, evm.TU.supercontig_125.30, evm.TU.supercontig_3055.2, evm.TU.supercontig_37.162, evm.TU.supercontig_66.46, evm.TU.supercontig_3.82, evm.TU.supercontig_88.37, evm.TU.supercontig_5.52, evm.TU.supercontig_8.98, evm.TU.supercontig_49.35, evm.TU.supercontig_92.48, evm.TU.supercontig_65.87, evm.TU.supercontig_156.2, evm.TU.supercontig_4.124, evm.TU.contig_43122, evm.TU.contig_46358, evm.TU.supercontig_33.21, evm.TU.contig_44539, evm.TU.supercontig_20.19, evm.TU.supercontig_151.4, evm.TU.supercontig_36.93, evm.TU.supercontig_74.84,
evm.TU.supercontig_166.19, evm.TU.supercontig_1383.2, evm.TU.supercontig_10.10, evm.TU.supercontig_23.91, evm.TU.contig_35275, evm.TU.supercontig_1.17, evm.TU.supercontig_29.138, evm.TU.supercontig_4352.1, evm.TU.supercontig_142.45, evm.TU.supercontig_13.299, evm.TU.supercontig_34.46, evm.TU.supercontig_81.106, evm.TU.supercontig_68.21, evm.TU.supercontig_165.50, evm.TU.supercontig_25.4, evm.TU.supercontig_84.126, evm.TU.contig_32037, evm.TU.supercontig_61.34

Regulon: evm.TU.supercontig_9.313 targets
